Organism: Adhaeribacter radiodurans. Proteins placed by automatic annotation (unreviewed entries).

Other members. Genes: efp (HUW48_07480, A0A7L7L512)

Pathway: polypeptide chain elongation (protein biosynthesis) in Adhaeribacter radiodurans.
